AGORA2 Bacteroides coprosuis DSM 18011: Propanoate metabolism
Organism: Bacteroides coprosuis DSM 18011
6 reactions and 9 genes.

reaction | equation | compartment | EC | gene rule | PMID
Acetoacetyl Coenzyme A:Acetate Coa-Transferase | Acetoacetate + ATP + CoA → Acetoacetyl-CoA + AMP + Diphosphate | cytosol | 6.2.1.16 | unknown gene and (BCOP_RS05165 or BCOP_RS00535 or BCOP_RS01260) | -
Methylmalonyl-CoA mutase | Succinyl-CoA ⇌ (R)-methylmalonyl-CoA(5-) | cytosol | 5.4.99.2 | BCOP_RS12395 or BCOP_RS12390 | -
methylmalonyl-CoA epimerase | (R)-methylmalonyl-CoA(5-) ⇌ (S)-methylmalonyl-CoA(5-) | cytosol | 5.1.99.1 | BCOP_RS11470 | -
2-Oxobutanoate formate lyase | 2-Oxobutanoate + CoA → Formate + Propanoyl-CoA | cytosol | 2.3.1.54 | BCOP_RS07160 | -
Phosphate acetyltransferase | phosphate + Propanoyl-CoA → CoA + Propanoyl phosphate | cytosol | 2.3.1.8 | BCOP_RS02915 | -
Propionate kinase | ADP + Propanoyl phosphate ⇌ ATP + Propionate | cytosol | 2.7.2.1 | BCOP_RS02920 | -